Organism: Helianthus annuus
Source: MapMan bin assignment (PLAZA 5.0)

Component NDUFA13 (2):
HanXRQChr06g0183261, HanXRQChr14g0434271

Component NDUFA2 (2):
HanXRQChr05g0134241, HanXRQChr08g0228171

Component NDUFA3 (3):
HanXRQChr16g0521331, HanXRQChr03g0093001, HanXRQChr13g0423241

Component NDUFA5 (2):
HanXRQChr10g0304961, HanXRQChr15g0494181

Component NDUFA6 (1):
HanXRQChr11g0341771

Component NDUFA8 (4):
HanXRQChr03g0079731, HanXRQChr03g0080011, HanXRQChr05g0152631, HanXRQChr13g0410171

Component NDUFA9 (1):
HanXRQChr01g0014941

Component NDUFA12 (1):
HanXRQChr12g0381881

MapMan bin: Cellular respiration > oxidative phosphorylation > NADH dehydrogenase complex > non-core modules > alpha subcomplex
Identifier: 2.4.1.4.1
Parent bin: Cellular respiration > oxidative phosphorylation > NADH dehydrogenase complex > non-core modules
Child terms with annotated genes: Cellular respiration > oxidative phosphorylation > NADH dehydrogenase complex > non-core modules > alpha subcomplex > component NDUFA13 (2); Cellular respiration > oxidative phosphorylation > NADH dehydrogenase complex > non-core modules > alpha subcomplex > component NDUFA2 (2); Cellular respiration > oxidative phosphorylation > NADH dehydrogenase complex > non-core modules > alpha subcomplex > component NDUFA3 (3); Cellular respiration > oxidative phosphorylation > NADH dehydrogenase complex > non-core modules > alpha subcomplex > component NDUFA5 (2); Cellular respiration > oxidative phosphorylation > NADH dehydrogenase complex > non-core modules > alpha subcomplex > component NDUFA6 (1); Cellular respiration > oxidative phosphorylation > NADH dehydrogenase complex > non-core modules > alpha subcomplex > component NDUFA8 (4); Cellular respiration > oxidative phosphorylation > NADH dehydrogenase complex > non-core modules > alpha subcomplex > component NDUFA9 (1); Cellular respiration > oxidative phosphorylation > NADH dehydrogenase complex > non-core modules > alpha subcomplex > component NDUFA12 (1)
